Gut microbiome atlas model msp_0342: Phenylalanine, tyrosine and tryptophan biosynthesis
Organism: Flavonifractor sp. 2789STDY5834931 / Clostridiales bacterium CCNA10 (metagenomic species pangenome msp_0342)
18 reactions.
The model file names no subsystems; reactions are grouped by the subsystem or pathway that their identifiers have in BiGG, VMH, KEGG or MetaCyc, so a group may be only a fragment of its pathway.

- L-Serine + indol -> H2O + L-Tryptophan in the cytosol. L-Serine hydro-lyase (adding indoleglycerol-phosphate) (EC 4.2.1.20), no gene assigned.
- H+ + Pretyrosine -> H2O + CO2 + L-Phenylalanine in the cytosol. L-Arogenate hydro-lyase (decarboxylating) (EC 4.2.1.51, 4.2.1.91), no gene assigned.
- H2O + Phosphoenolpyruvate + D-Erythrose4-phosphate -> Phosphate + H+ + DAHP in the cytosol. Phosphoenolpyruvate:D-erythrose-4-phosphate (EC 2.5.1.54, 4.1.2.15), no gene assigned.
- DAHP -> Phosphate + H+ + 5-Dehydroquinate in the cytosol. 2-Dehydro-3-deoxy-D-arabino-heptonate 7-phosphate phosphate-lyase (EC 4.2.3.4, 4.6.1.3), no gene assigned.
- 5-Dehydroquinate -> H2O + 3-Dehydroshikimate in the cytosol. 3-Dehydroquinate hydro-lyase (EC 4.2.1.10), no gene assigned.
- NADP + Shikimate <-> NADPH + H+ + 3-Dehydroshikimate in the cytosol. Shikimate:NADP+ 5-oxidoreductase (EC 1.1.1.25, 1.1.1.282), no gene assigned.
- Glyceraldehyde3-phosphate + indol -> Indoleglycerol phosphate in the cytosol. (1S,2R)-1-C-(indol-3-yl)glycerol 3-phosphate (EC 4.1.2.8, 4.2.1.20), no gene assigned.
- ATP + Shikimate -> ADP + 3-phosphoshikimate in the cytosol. ATP:shikimate 3-phosphotransferase (EC 2.7.1.71), no gene assigned.
- Phosphoenolpyruvate + 3-phosphoshikimate <-> Phosphate + H+ + 5-O--1-Carboxyvinyl-3-phosphoshikimate in the cytosol. Phosphoenolpyruvate:3-phosphoshikimate (EC 2.5.1.19), no gene assigned.
- 5-O--1-Carboxyvinyl-3-phosphoshikimate -> Phosphate + H+ + Chorismate in the cytosol. 5-O-(1-Carboxyvinyl)-3-phosphoshikimate phosphate-lyase (EC 4.2.3.5), no gene assigned.
- NH3 + Chorismate -> H2O + Pyruvate + H+ + Anthranilate in the cytosol. Chorismate pyruvate-lyase (amino-accepting) (EC 4.1.3.27), no gene assigned.
- Anthranilate + PRPP -> PPi + N-5-phosphoribosyl-anthranilate in the cytosol. N-(5-Phospho-D-ribosyl)anthranilate:pyrophosphate (EC 2.4.2.18), no gene assigned.
- N-5-phosphoribosyl-anthranilate <-> 1-(2-carboxyphenylamino)-1-deoxyribulose 5-phosphate in the cytosol. N-(5-Phospho-beta-D-ribosyl)anthranilate ketol-isomerase (EC 5.3.1.24), no gene assigned.
- H+ + 1-(2-carboxyphenylamino)-1-deoxyribulose 5-phosphate -> H2O + CO2 + Indoleglycerol phosphate in the cytosol. 1-(2-Carboxyphenylamino)-1-deoxy-D-ribulose-5-phosphate (EC 4.1.1.48), no gene assigned.
- L-Glutamine + Chorismate -> Pyruvate + L-Glutamate + H+ + Anthranilate in the cytosol. Chorismate pyruvate-lyase (amino-accepting) (EC 4.1.3.27), no gene assigned.
- Chorismate -> Prephenate in the cytosol. Chorismate pyruvatemutase (EC 5.4.99.5), no gene assigned.
- H+ + Prephenate -> H2O + CO2 + Phenylpyruvate in the cytosol. Prephenate hydro-lyase (decarboxylating) (EC 4.2.1.51, 4.2.1.91), no gene assigned.
- NAD + Prephenate -> NADH + CO2 + p-hydroxyphenylpyruvate in the cytosol. Prephenate:NAD+ oxidoreductase(decarboxylating) (EC 1.3.1.12, 1.3.1.43, 1.3.1.52), no gene assigned.